Organism: Raphanus raphanistrum
Source: PlantRegMap
Method: promoter scan with the factor's binding motif, no further support

Genes with the motif in their promoter (803):
RrC6813_p1 RrC262_p10 RrC6302_p2 RrC1162_p3 RrC29_p3 RrC3801_p1 RrC2654_p3 RrC98_p3 RrC4772_p3 RrC1172_p7 RrC16145_p1 RrC2625_p3 RrC7095_p1 RrC17167_p1 RrC3291_p2 RrC5703_p2 RrC842_p1 RrC7150_p2 RrC8496_p1 RrC8123_p2 RrC3115_p4 RrC321_p1 RrC5814_p2 RrC218_p2 RrC1437_p6
RrC13046_p1 RrC7398_p2 RrC3062_p2 RrC1123_p1 RrC14779_p1 RrC5711_p1 RrC10484_p3 RrC8915_p1 RrC154_p8 RrC2774_p2 RrC12654_p2 RrC418_p7 RrC177_p6 RrC12731_p2 RrC3651_p3 RrC16488_p1 RrC796_p3 RrC7638_p1 RrC7244_p2 RrC37387_p1 RrC5683_p1 RrC4981_p4 RrC731_p4 RrC20_p15 RrC992_p6
RrC6751_p1 RrC5707_p2 RrC6335_p1 RrC2929_p6 RrC2104_p2 RrC487_p3 RrC908_p5 RrC2259_p5 RrC4476_p1 RrC5821_p1 RrC2847_p1 RrC606_p3 RrC5933_p1 RrC22854_p1 RrC1852_p4 RrC14139_p1 RrC5168_p3 RrC1521_p1 RrC2529_p2 RrC6601_p1 RrC1529_p4 RrC3116_p4 RrC808_p2 RrC829_p5 RrC964_p1
RrC10049_p2 RrC8380_p1 RrC178_p5 RrC1156_p6 RrC2342_p5 RrC17_p5 RrC267_p4 RrC6856_p2 RrC540_p1 RrC5740_p3 RrC10393_p1 RrC7865_p2 RrC10117_p2 RrC2114_p2 RrC2305_p1 RrC621_p5 RrC28507_p1 RrC16487_p1 RrC3115_p3 RrC1892_p3 RrC6658_p1 RrC2551_p3 RrC1253_p3 RrC3539_p4 RrC47_p3
RrC680_p5 RrC16024_p1 RrC8790_p1 RrC77_p3 RrC4050_p3 RrC484_p4 RrC34060_p1 RrC7714_p2 RrC14531_p1 RrC5275_p3 RrC1116_p2 RrC2041_p5 RrC3733_p2 RrC8564_p3 RrC3050_p4 RrC6701_p3 RrC4471_p2 RrC9056_p1 RrC1228_p2 RrC4270_p3 RrC26035_p1 RrC2701_p5 RrC2351_p1 RrC16393_p1 RrC2806_p4
RrC873_p7 RrC648_p9 RrC5332_p1 RrC805_p5 RrC3986_p1 RrC23799_p1 RrC656_p5 RrC3760_p1 RrC906_p4 RrC50_p4 RrC1981_p4 RrC432_p1 RrC15316_p2 RrC54_p12 RrC8427_p2 RrC4248_p1 RrC1356_p6 RrC1897_p1 RrC1219_p2 RrC3341_p4 RrC741_p2 RrC1473_p2 RrC1841_p6 RrC8981_p1 RrC8820_p2
RrC1596_p4 RrC1162_p4 RrC6957_p2 RrC1998_p5 RrC929_p2 RrC19369_p1 RrC44304_p1 RrC1489_p1 RrC3375_p4 RrC17361_p1 RrC13833_p1 RrC13040_p1 RrC4053_p2 RrC13467_p1 RrC10187_p1 RrC13651_p1 RrC2705_p1 RrC29659_p1 RrC444_p5 RrC44761_p1 RrC14437_p3 RrC10809_p1 RrC1775_p1 RrC42763_p1 RrC2790_p3
RrC418_p10 RrC810_p2 RrC882_p1 RrC2431_p1 RrC6259_p1 RrC6590_p1 RrC510_p1 RrC3316_p4 RrC248_p6 RrC11847_p1 RrC1487_p2 RrC7002_p2 RrC1026_p2 RrC14089_p1 RrC14808_p2 RrC2665_p1 RrC20838_p1 RrC8461_p1 RrC1813_p1 RrC2494_p2 RrC5765_p1 RrC39534_p1 RrC14087_p1 RrC6461_p3 RrC7186_p1
RrC2364_p3 RrC33667_p1 RrC11665_p1 RrC805_p1 RrC1647_p2 RrC103_p3 RrC9960_p1 RrC10284_p2 RrC3507_p1 RrC50218_p1 RrC47_p2 RrC311_p1 RrC1651_p5 RrC1160_p3 RrC6254_p2 RrC5362_p2 RrC53746_p1 RrC594_p1 RrC985_p3 RrC15551_p1 RrC12378_p2 RrC628_p2 RrC3103_p2 RrC13554_p2 RrC4942_p1
RrC20049_p1 RrC13066_p2 RrC12120_p2 RrC1424_p3 RrC177_p3 RrC26778_p1 RrC5318_p3 RrC848_p2 RrC2851_p1 RrC8765_p1 RrC13500_p2 RrC19201_p1 RrC786_p7 RrC13859_p1 RrC9687_p1 RrC3926_p2 RrC11724_p1 RrC22196_p1 RrC2375_p2 RrC8708_p2 RrC111_p3 RrC3695_p3 RrC123_p10 RrC422_p4 RrC2058_p3
RrC22_p8 RrC4999_p2 RrC8639_p1 RrC12928_p1 RrC16879_p1 RrC17877_p1 RrC22675_p1 RrC11760_p1 RrC15798_p1 RrC486_p1 RrC11714_p2 RrC41265_p1 RrC7124_p1 RrC7651_p1 RrC16761_p1 RrC182_p2 RrC14428_p1 RrC7265_p3 RrC3528_p2 RrC11587_p1 RrC309_p5 RrC3590_p1 RrC24495_p1 RrC1297_p4 RrC879_p4
RrC5327_p1 RrC2294_p2 RrC252_p6 RrC6884_p2 RrC19_p4 RrC4191_p1 RrC4839_p1 RrC47420_p1 RrC16684_p1 RrC5051_p2 RrC13234_p1 RrC8523_p2 RrC12695_p1 RrC2486_p4 RrC6334_p4 RrC2297_p1 RrC29_p2 RrC2206_p1 RrC724_p8 RrC9715_p1 RrC724_p2 RrC378_p4 RrC16107_p1 RrC1474_p2 RrC796_p4
RrC527_p4 RrC4477_p1 RrC21221_p1 RrC606_p6 RrC874_p1 RrC12160_p1 RrC2378_p4 RrC6879_p2 RrC2099_p1 RrC10521_p1 RrC7780_p3 RrC6451_p1 RrC932_p3 RrC3555_p1 RrC342_p1 RrC2544_p3 RrC228_p7 RrC9809_p1 RrC1487_p1 RrC4545_p2 RrC6201_p1 RrC40009_p1 RrC96_p7 RrC440_p3 RrC770_p2
RrC1011_p6 RrC904_p4 RrC593_p1 RrC20331_p1 RrC20083_p1 RrC5941_p1 RrC3574_p3 RrC457_p9 RrC2361_p1 RrC993_p5 RrC5513_p1 RrC18150_p1 RrC8103_p1 RrC1214_p1 RrC1563_p4 RrC1822_p1 RrC11751_p1 RrC13500_p1 RrC5663_p3 RrC26937_p1 RrC26691_p1 RrC8036_p1 RrC1952_p2 RrC1209_p2 RrC154_p10
RrC382_p5 RrC1738_p5 RrC4087_p1 RrC1302_p2 RrC11528_p1 RrC22500_p1 RrC23296_p1 RrC6808_p2 RrC2218_p6 RrC2704_p3 RrC1053_p2 RrC12120_p1 RrC7272_p2 RrC754_p1 RrC24029_p1 RrC851_p2 RrC12790_p1 RrC3905_p1 RrC68_p5 RrC17181_p1 RrC3264_p1 RrC24059_p1 RrC2299_p1 RrC16782_p1 RrC19326_p1
RrC5235_p2 RrC4630_p3 RrC10196_p3 RrC1601_p2 RrC979_p2 RrC8348_p3 RrC11975_p1 RrC8526_p1 RrC8995_p2 RrC8264_p1 RrC719_p8 RrC30660_p1 RrC5558_p1 RrC6887_p3 RrC16807_p1 RrC3622_p1 RrC3333_p2 RrC14437_p2 RrC21777_p1 RrC343_p6 RrC23136_p1 RrC2518_p3 RrC4001_p2 RrC4983_p2 RrC17776_p1
RrC543_p5 RrC2430_p5 RrC11727_p1 RrC177_p5 RrC1126_p1 RrC16487_p2 RrC4434_p1 RrC6802_p1 RrC1436_p3 RrC17321_p1 RrC3385_p2 RrC21883_p1 RrC1796_p4 RrC60665_p1 RrC241_p6 RrC13422_p1 RrC97_p7 RrC25760_p1 RrC4376_p1 RrC11908_p1 RrC323_p5 RrC11988_p1 RrC2412_p4 RrC5744_p2 RrC14297_p2
RrC2123_p3 RrC8975_p1 RrC2045_p2 RrC7244_p1 RrC6821_p4 RrC19565_p1 RrC640_p4 RrC818_p4 RrC3178_p2 RrC243_p3 RrC16965_p1 RrC894_p2 RrC441_p4 RrC349_p3 RrC370_p3 RrC5042_p3 RrC504_p5 RrC5200_p2 RrC16758_p2 RrC38190_p1 RrC3395_p2 RrC3468_p3 RrC12050_p2 RrC5756_p2 RrC1871_p5
RrC27718_p1 RrC11401_p1 RrC2470_p5 RrC7660_p1 RrC1777_p3 RrC460_p5 RrC1365_p5 RrC6810_p4 RrC1271_p5 RrC4808_p4 RrC282_p4 RrC9303_p1 RrC6228_p1 RrC1979_p1 RrC6304_p1 RrC190_p5 RrC19082_p1 RrC2241_p1 RrC19834_p1 RrC3529_p3 RrC2799_p1 RrC100_p6 RrC4748_p1 RrC1066_p2 RrC926_p2
RrC16062_p1 RrC9111_p1 RrC272_p4 RrC10843_p2 RrC19260_p1 RrC2124_p1 RrC15118_p1 RrC6265_p1 RrC1657_p1 RrC25_p7 RrC4918_p3 RrC5343_p2 RrC974_p5 RrC16229_p1 RrC515_p2 RrC3995_p3 RrC10647_p2 RrC1490_p4 RrC16249_p1 RrC20212_p1 RrC1319_p3 RrC6195_p2 RrC913_p4 RrC53_p5 RrC9838_p2
RrC21_p1 RrC2264_p3 RrC967_p1 RrC9616_p3 RrC306_p4 RrC773_p1 RrC7672_p2 RrC3800_p2 RrC15046_p1 RrC41519_p1 RrC1058_p3 RrC33613_p1 RrC12397_p1 RrC1060_p4 RrC796_p5 RrC18747_p1 RrC3938_p3 RrC13667_p1 RrC10354_p1 RrC3575_p1 RrC12154_p2 RrC11654_p1 RrC3472_p3 RrC156_p8 RrC98_p2
RrC14446_p1 RrC4603_p1 RrC3203_p2 RrC5742_p2 RrC3769_p2 RrC4724_p4 RrC12477_p1 RrC7026_p1 RrC55_p17 RrC37191_p1 RrC80_p9 RrC8492_p1 RrC6304_p2 RrC1740_p1 RrC9365_p2 RrC13759_p1 RrC990_p4 RrC1649_p1 RrC489_p3 RrC13156_p1 RrC9384_p2 RrC946_p6 RrC58_p2 RrC534_p1 RrC17169_p1
RrC28219_p1 RrC7421_p2 RrC5580_p1 RrC24269_p1 RrC6647_p1 RrC15957_p1 RrC5907_p2 RrC2279_p1 RrC5916_p3 RrC3715_p1 RrC321_p5 RrC4302_p4 RrC24924_p1 RrC16727_p1 RrC3282_p1 RrC2378_p1 RrC2333_p1 RrC1294_p1 RrC1963_p1 RrC174_p11 RrC740_p2 RrC176_p7 RrC3529_p2 RrC1535_p2 RrC782_p2
RrC5687_p2 RrC9075_p1 RrC17507_p1 RrC11859_p1 RrC11937_p1 RrC13663_p1 RrC6409_p1 RrC14020_p1 RrC7849_p2 RrC12960_p2 RrC27008_p1 RrC19296_p1 RrC17006_p1 RrC6098_p1 RrC9_p5 RrC8320_p1 RrC7687_p4 RrC53455_p1 RrC35984_p1 RrC2599_p4 RrC11148_p2 RrC1153_p3 RrC7270_p2 RrC832_p6 RrC647_p1
RrC65_p11 RrC4163_p3 RrC2499_p1 RrC10291_p1 RrC1477_p4 RrC8360_p1 RrC4492_p2 RrC12192_p1 RrC6199_p2 RrC132_p2 RrC2282_p5 RrC874_p2 RrC946_p5 RrC628_p9 RrC6858_p2 RrC269_p5 RrC8267_p1 RrC2016_p1 RrC4658_p2 RrC8666_p1 RrC736_p1 RrC6956_p2 RrC6677_p1 RrC2761_p1 RrC7420_p2
RrC3406_p2 RrC8638_p1 RrC358_p5 RrC3152_p3 RrC2123_p4 RrC199_p5 RrC14987_p2 RrC7479_p1 RrC5590_p3 RrC13614_p1 RrC12366_p1 RrC10015_p1 RrC6586_p3 RrC13865_p1 RrC677_p2 RrC1811_p7 RrC26077_p1 RrC11046_p1 RrC2910_p2 RrC308_p6 RrC3713_p1 RrC23830_p1 RrC4379_p1 RrC4530_p1 RrC844_p5
RrC1896_p2 RrC1627_p2 RrC19608_p1 RrC351_p3 RrC527_p3 RrC4004_p2 RrC292_p7 RrC20317_p1 RrC2976_p1 RrC13178_p1 RrC2654_p1 RrC7766_p1 RrC47306_p1 RrC8029_p1 RrC1733_p1 RrC1520_p5 RrC3309_p3 RrC571_p1 RrC2513_p1 RrC3545_p3 RrC8732_p2 RrC33474_p1 RrC5880_p2 RrC174_p4 RrC26905_p1
RrC28604_p1 RrC4471_p3 RrC5439_p1 RrC5117_p1 RrC2433_p2 RrC10551_p1 RrC319_p5 RrC2913_p1 RrC6728_p2 RrC1581_p3 RrC10422_p1 RrC19377_p1 RrC31159_p1 RrC8231_p1 RrC13123_p1 RrC17618_p1 RrC19539_p1 RrC73_p4 RrC3624_p1 RrC3758_p2 RrC955_p2 RrC5408_p3 RrC18846_p2 RrC16600_p1 RrC7137_p2
RrC13142_p1 RrC6461_p1 RrC4910_p3 RrC5851_p1 RrC1525_p1 RrC8087_p2 RrC7189_p2 RrC1010_p3 RrC6172_p3 RrC1293_p1 RrC16933_p1 RrC15385_p1 RrC1660_p2 RrC21359_p1 RrC3787_p2 RrC9958_p1 RrC3960_p1 RrC8452_p2 RrC9627_p1 RrC4190_p1 RrC7044_p3 RrC2364_p2 RrC1210_p1 RrC4302_p5 RrC618_p4
RrC6694_p4 RrC10040_p1 RrC22251_p1 RrC41_p5 RrC1078_p6 RrC5365_p3 RrC174_p10 RrC17691_p1 RrC17816_p2 RrC9848_p2 RrC1497_p1 RrC6261_p2 RrC1653_p4 RrC7504_p3 RrC9877_p1 RrC8499_p1 RrC1617_p1 RrC2855_p1 RrC6261_p1 RrC545_p1 RrC7413_p1 RrC4008_p1 RrC2265_p2 RrC372_p7 RrC3528_p1
RrC3233_p1 RrC2146_p3 RrC310_p7 RrC419_p4 RrC6458_p2 RrC3159_p4 RrC7018_p1 RrC3525_p1 RrC1934_p3 RrC80_p8 RrC321_p3 RrC272_p9 RrC18931_p1 RrC2770_p1 RrC6957_p3 RrC197_p2 RrC343_p4 RrC2671_p4 RrC1706_p1 RrC3513_p1 RrC5133_p3 RrC1537_p5 RrC8872_p2 RrC630_p4 RrC5491_p1
RrC6180_p3 RrC13488_p1 RrC3014_p3 RrC4574_p1 RrC54_p15 RrC26685_p1 RrC9805_p1 RrC13074_p3 RrC1777_p1 RrC6791_p1 RrC5199_p1 RrC13640_p2 RrC9024_p2 RrC798_p4 RrC26_p9 RrC365_p10 RrC716_p1 RrC2480_p2 RrC16897_p1 RrC14779_p2 RrC39_p4 RrC10496_p2 RrC2253_p2 RrC3537_p1 RrC10888_p1
RrC31010_p1 RrC25533_p1 RrC15989_p2

Regulon: RrC1293_p1 targets
